Organism: Celeribacter ethanolicus. Proteins placed by automatic annotation (unreviewed entries).

Member: glucose-1-phosphate adenylyltransferase (EC 2.7.7.27). Genes: glgC (CEW89_00620, A0A291G7R0)
  alpha-D-glucose 1-phosphate + ATP + H(+) = ADP-alpha-D-glucose + diphosphate [RHEA:12120]
Member: starch synthase (EC 2.4.1.21). Genes: glgA (CEW89_00625, A0A291G825)
  [(1->4)-alpha-D-glucosyl](n) + ADP-alpha-D-glucose = [(1->4)-alpha-D-glucosyl](n+1) + ADP + H(+) [RHEA:18189]
Other members. Genes: glgB (CEW89_00615, A0A291G851)

Pathway: glycogen biosynthesis (glycan biosynthesis) in Celeribacter ethanolicus.
